Phosphatidylethanolamine biosynthesis in Sphingorhabdus wooponensis

Class: Phospholipid metabolism. Proteins placed by automatic annotation (unreviewed entries).

Sub-pathway: phosphatidylethanolamine from CDP-diacylglycerol
Step 2 of 2: phosphatidylserine decarboxylase (EC 4.1.1.65). Genes: psd (D7D48_03795, A0A426RSW9)
  a 1,2-diacyl-sn-glycero-3-phospho-L-serine + H(+) = a 1,2-diacyl-sn-glycero-3-phosphoethanolamine + CO2 [RHEA:20828]
